L-arginine degradation via ADI pathway in Vibrio furnissii

Class: Amino-acid degradation. Proteins placed by automatic annotation (unreviewed entries).

Sub-pathway: carbamoyl phosphate from L-arginine
Step 1 of 2: arginine deiminase (EC 3.5.3.6). Genes: arcA (AMR76_08500, A0A0Q2N3Y7)
  L-arginine + H2O = L-citrulline + NH4(+) [RHEA:19597]
